Pathway: Cyanoamino acid metabolism - Chryseobacterium balustinum
KEGG pathway cbp00460
Organism: Chryseobacterium balustinum (Prokaryotes > Bacteria > Bacteroidota > Chryseobacterium)
Genes are placed on KEGG's reference pathway by orthology. The organism may not use every step.
Only part of this genome's gene assignments is listed here.
Class: Metabolism > Metabolism of other amino acids

Reactions
  L-Asparagine => L-Aspartate. L-Asparagine + H2O <=> L-Aspartate + Ammonia (R00485, EC 3.5.1.1). Catalysed by L-asparaginase: EB354_15565; L-asparaginase / beta-aspartyl-peptidase: EB354_06440.
  3-Cyano-L-alanine => gamma-Glutamyl-beta-cyanoalanine. 3-Cyano-L-alanine + L-Glutamate <=> gamma-Glutamyl-beta-cyanoalanine + H2O (R03970, EC 2.3.2.2). Catalysed by gamma-glutamyltranspeptidase / glutathione hydrolase: ggt (EB354_05790).
  3-Aminopropiononitrile => gamma-Glutamyl-beta-aminopropiononitrile. 3-Aminopropiononitrile + L-Glutamate <=> gamma-Glutamyl-beta-aminopropiononitrile + H2O (R03971, EC 2.3.2.2). Catalysed by gamma-glutamyltranspeptidase / glutathione hydrolase: ggt.
  Dhurrin => (S)-4-Hydroxymandelonitrile. Dhurrin + H2O <=> (S)-4-Hydroxymandelonitrile + beta-D-Glucose (R10035, EC 3.2.1.21). Catalysed by beta-glucosidase: bglX (EB354_05610), bglX (EB354_08445), EB354_10445, EB354_12185.
  Glycine <=> L-Serine. 5,10-Methylenetetrahydrofolate + Glycine + H2O <=> Tetrahydrofolate + L-Serine (R00945, EC 2.1.2.1). Catalysed by glycine hydroxymethyltransferase: EB354_02580.
  Prunasin => Mandelonitrile. Prunasin + H2O <=> Mandelonitrile + D-Glucose (R02558, EC 3.2.1.21). Catalysed by beta-glucosidase: bglX, EB354_10445, EB354_12185.
  Amygdalin => Prunasin. Prunasin + D-Glucose <=> Amygdalin + H2O (R02985, EC 3.2.1.21). Catalysed by beta-glucosidase: bglX, EB354_10445, EB354_12185.
  Lotaustralin => (2R)-2-Hydroxy-2-methylbutanenitrile. Lotaustralin + H2O <=> (2R)-2-Hydroxy-2-methylbutanenitrile + beta-D-Glucose (R10039, EC 3.2.1.21). Catalysed by beta-glucosidase: bglX, EB354_10445, EB354_12185.
  Linamarin => Acetone cyanohydrin. Linamarin + H2O <=> Acetone cyanohydrin + beta-D-Glucose (R10040, EC 3.2.1.21). Catalysed by beta-glucosidase: bglX, EB354_10445, EB354_12185.
